Organism: Thermovibrio ammonificans HB-1, genome GCF_000185805.1 (Aquificota); 6 of 11 orthologous groups of one pathway present.

- ThiC, 4-amino-2-methyl-5-hydroxymethylpyrimidine (HMP) synthase ThiC (COG0422; EC 4.1.99.17): THEAM_RS00385 (WP_013536836.1, 436 aa)
  5-amino-1-(5-phospho-beta-D-ribosyl)imidazole + S-adenosyl-L-methionine = 4-amino-2-methyl-5-(phosphooxymethyl)pyrimidine + CO + 5'-deoxyadenosine + formate + L-methionine + 3 H(+)
- ThiD, Hydroxymethylpyrimidine/phosphomethylpyrimidine kinase (COG0351; EC 2.7.1.49;EC 2.7.4.7): THEAM_RS09465 (WP_013537967.1, 243 aa)
  4-amino-5-hydroxymethyl-2-methylpyrimidine + ATP = 4-amino-2-methyl-5-(phosphooxymethyl)pyrimidine + ADP + H(+); 4-amino-2-methyl-5-(phosphooxymethyl)pyrimidine + ATP = 4-amino-2-methyl-5-(diphosphooxymethyl)pyrimidine + ADP
- ThiS, Sulfur carrier protein ThiS (COG2104): THEAM_RS08390 (WP_013538391.1, 68 aa)
- ThiE, Thiamine monophosphate synthase (COG0352; EC 2.5.1.3): THEAM_RS03015 (WP_013537351.1, 214 aa)
  (1) 2-[(2R,5Z)-2-carboxy-4-methylthiazol-5(2H)-ylidene]ethyl phosphate + 4-amino-2-methyl-5-(diphosphooxymethyl)pyrimidine + 2 H(+) = thiamine phosphate + CO2 + diphosphate. (2) 2-(2-carboxy-4-methylthiazol-5-yl)ethyl phosphate + 4-amino-2-methyl-5-(diphosphooxymethyl)pyrimidine + 2 H(+) = thiamine phosphate + CO2 + diphosphate. (3) 4-methyl-5-(2-phosphooxyethyl)-thiazole + 4-amino-2-methyl-5-(diphosphooxymethyl)pyrimidine + H(+) = thiamine phosphate + diphosphate
- ThiH, 2-iminoacetate synthase ThiH (COG1060; EC 4.1.99.19): THEAM_RS00795 (WP_013536914.1, 356 aa), THEAM_RS04880 (WP_013537722.1, 370 aa), THEAM_RS04885 (WP_013537723.1, 371 aa)
  L-tyrosine + S-adenosyl-L-methionine + NADPH = 2-iminoacetate + 4-methylphenol + 5'-deoxyadenosine + L-methionine + NADP(+)
- ThiL, Thiamine monophosphate kinase (COG0611; EC 2.7.4.16): THEAM_RS04970 (WP_013537741.1, 316 aa)
  thiamine phosphate + ATP = thiamine diphosphate + ADP
Not found in this genome: ThiI (COG0301), ThiG (COG2022), ThiM (COG2145), ThiN (COG1564), ThiR (COG1992)

Pathway or system: Thiamine biosynthesis.
